A KEGG organism pathway
Organism: Crocosphaera subtropica (Prokaryotes > Bacteria > Cyanobacteriota > Crocosphaera)
The steps and any description are KEGG's general ones. This genome's genes are matched to them by orthology.

[Reaction sequence 1]
Step 1: Oxaloacetate + Acetyl-CoA <=> Citrate. Citrate + CoA <=> Acetyl-CoA + H2O + Oxaloacetate (R00351, EC 2.3.3.1). Catalysed by citrate synthase: gltA (cce_1900).
Step 2: Citrate <=> Isocitrate. Citrate <=> cis-Aconitate + H2O (R01325, EC 4.2.1.3). Catalysed by aconitate hydratase 2 / 2-methylisocitrate dehydratase: acnB (cce_3280). Then: Isocitrate <=> cis-Aconitate + H2O (R01900, EC 4.2.1.3). Catalysed by aconitate hydratase 2 / 2-methylisocitrate dehydratase: acnB. Alternatively: Citrate <=> Isocitrate (R01324, EC 4.2.1.3). Catalysed by aconitate hydratase 2 / 2-methylisocitrate dehydratase: acnB.
Step 3: Isocitrate => 2-Oxoglutarate. Isocitrate + NADP+ <=> Oxalosuccinate + NADPH + H+ (R01899, EC 1.1.1.42). Catalysed by isocitrate dehydrogenase: icd (cce_3202). Then: Oxalosuccinate <=> 2-Oxoglutarate + CO2 (R00268, EC 1.1.1.42). Catalysed by isocitrate dehydrogenase: icd. Alternatively: Isocitrate + NADP+ <=> 2-Oxoglutarate + CO2 + NADPH + H+ (R00267, EC 1.1.1.42). Catalysed by isocitrate dehydrogenase: icd.

[Reaction sequence 2]
Step 1: Pyruvate + Thiamin diphosphate => 2-(alpha-Hydroxyethyl)thiamine diphosphate. Pyruvate + Thiamin diphosphate <=> 2-(alpha-Hydroxyethyl)thiamine diphosphate + CO2 (R00014, EC 1.2.4.1). Catalysed by pyruvate dehydrogenase E1 component subunit alpha: pdhA (cce_0292); pyruvate dehydrogenase E1 component subunit beta: pdhB (cce_4647).
Step 2: 2-(alpha-Hydroxyethyl)thiamine diphosphate + Enzyme N6-(lipoyl)lysine <=> [Dihydrolipoyllysine-residue acetyltransferase] S-acetyldihydrolipoyllysine + Thiamin diphosphate (R03270, EC 1.2.4.1). Catalysed by pyruvate dehydrogenase E1 component subunit alpha: pdhA; pyruvate dehydrogenase E1 component subunit beta: pdhB.
Step 3: [Dihydrolipoyllysine-residue acetyltransferase] S-acetyldihydrolipoyllysine <=> Acetyl-CoA + Enzyme N6-(dihydrolipoyl)lysine. Acetyl-CoA + Enzyme N6-(dihydrolipoyl)lysine <=> CoA + [Dihydrolipoyllysine-residue acetyltransferase] S-acetyldihydrolipoyllysine (R02569, EC 2.3.1.12). Catalysed by pyruvate dehydrogenase E2 component (dihydrolipoyllysine-residue acetyltransferase): pdhC (cce_2750).
- Alternative to steps 1-3: Pyruvate => Acetyl-CoA. Pyruvate + CoA + NAD+ <=> Acetyl-CoA + CO2 + NADH + H+ (R00209, EC 1.2.1.104). Catalysed by pyruvate dehydrogenase E1 component subunit alpha: pdhA; pyruvate dehydrogenase E1 component subunit beta: pdhB; dihydrolipoyl dehydrogenase: lpdA (cce_0735); pyruvate dehydrogenase E2 component (dihydrolipoyllysine-residue acetyltransferase): pdhC. Alternatively: 2 Reduced ferredoxin + Acetyl-CoA + CO2 + 2 H+ <=> 2 Oxidized ferredoxin + Pyruvate + CoA (R01196, EC 1.2.7.1). Catalysed by pyruvate-ferredoxin/flavodoxin oxidoreductase: nifJ (cce_0953). Alternatively: Pyruvate + CoA + Oxidized flavodoxin <=> Acetyl-CoA + CO2 + Reduced flavodoxin (R10866, EC 1.2.8.1). Catalysed by pyruvate-ferredoxin/flavodoxin oxidoreductase: nifJ.
Step 4: Enzyme N6-(dihydrolipoyl)lysine <=> Enzyme N6-(lipoyl)lysine. Enzyme N6-(dihydrolipoyl)lysine + NAD+ <=> Enzyme N6-(lipoyl)lysine + NADH + H+ (R07618, EC 1.8.1.4). Catalysed by dihydrolipoyl dehydrogenase: lpdA.

[Reaction sequence 3 (genes listed for only part of it)]
Step 1: Acetyl-CoA + Oxaloacetate <=> Citrate. Reaction R00351 (gltA), as in step 1 of reaction sequence 1.
Step 2: Citrate <=> Isocitrate. Reaction R01325 (acnB), as in step 2 of reaction sequence 1. Then: Reaction R01900 (acnB), as in step 2 of reaction sequence 1. Alternatively: Reaction R01324 (acnB), as in step 2 of reaction sequence 1.
Step 3: Isocitrate => 2-Oxoglutarate. Reaction R01899 (icd), as in step 3 of reaction sequence 1. Then: Reaction R00268 (icd), as in step 3 of reaction sequence 1. Alternatively: Reaction R00267 (icd), as in step 3 of reaction sequence 1.
Step 4: 2-Oxoglutarate + Enzyme N6-(lipoyl)lysine => [Dihydrolipoyllysine-residue succinyltransferase] S-succinyldihydrolipoyllysine. Reaction R00621 then R03316 or R01700. No gene is listed for this step.
Step 5: [Dihydrolipoyllysine-residue succinyltransferase] S-succinyldihydrolipoyllysine <=> Succinyl-CoA + Enzyme N6-(dihydrolipoyl)lysine. Reaction R02570. No gene is listed for this step.
Step 6: Enzyme N6-(dihydrolipoyl)lysine <=> Enzyme N6-(lipoyl)lysine. Reaction R07618 (lpdA), as in step 4 of reaction sequence 2.
Step 7: Succinyl-CoA <=> Succinate. ATP + Succinate + CoA <=> ADP + Orthophosphate + Succinyl-CoA (R00405, EC 6.2.1.5). Catalysed by succinyl-CoA synthetase alpha subunit: sucD (cce_2358); succinyl-CoA synthetase beta subunit: sucC (cce_2357).
Step 8: Succinate <=> Fumarate. Quinone + Succinate <=> Hydroquinone + Fumarate (R02164, EC 1.3.5.1). Catalysed by succinate dehydrogenase flavoprotein subunit: sdhA (cce_0663); succinate dehydrogenase iron-sulfur subunit: sdhB (cce_3244); succinate dehydrogenase cytochrome b subunit: cce_3228.
Step 9: Fumarate <=> (S)-Malate. (S)-Malate <=> Fumarate + H2O (R01082, EC 4.2.1.2). Catalysed by fumarate hydratase, class II: fumC (cce_0396).
Step 10: (S)-Malate <=> Oxaloacetate. (S)-Malate + NAD+ <=> Oxaloacetate + NADH + H+ (R00342, EC 1.1.1.37). Catalysed by malate dehydrogenase: mdh (cce_1850).

[Further reactions]
- Oxaloacetate => Phosphoenolpyruvate. ATP + Oxaloacetate <=> ADP + Phosphoenolpyruvate + CO2 (R00341, EC 4.1.1.49). Catalysed by phosphoenolpyruvate carboxykinase (ATP): cce_0508.

[Compounds on the reference map, across all species]
Pyruvate; Acetyl-CoA; 2-Oxoglutarate; Oxaloacetate; Succinate; Thiamin diphosphate; Phosphoenolpyruvate; Succinyl-CoA; Fumarate; (S)-Malate; Citrate; Isocitrate; cis-Aconitate; 2-(alpha-Hydroxyethyl)thiamine diphosphate; Oxalosuccinate; 3-Carboxy-1-hydroxypropyl-ThPP; Enzyme N6-(lipoyl)lysine; Enzyme N6-(dihydrolipoyl)lysine; [Dihydrolipoyllysine-residue succinyltransferase] S-succinyldihydrolipoyllysine; [Dihydrolipoyllysine-residue acetyltransferase] S-acetyldihydrolipoyllysine

The pathway described above: Citrate cycle (TCA cycle) - Crocosphaera subtropica
KEGG pathway cyt00020
Class: Metabolism > Carbohydrate metabolism

The citrate cycle (TCA cycle, Krebs cycle) is an important aerobic pathway for the final steps of the oxidation of carbohydrates and fatty acids. The cycle starts with acetyl-CoA, the activated form of acetate, derived from glycolysis and pyruvate oxidation for carbohydrates and from beta oxidation of fatty acids. The two-carbon acetyl group in acetyl-CoA is transferred to the four-carbon compound of oxaloacetate to form the six-carbon compound of citrate. In a series of reactions two carbons in citrate are oxidized to CO2 and the reaction pathway supplies NADH for use in the oxidative phosphorylation and other metabolic processes. The pathway also supplies important precursor metabolites including 2-oxoglutarate. At the end of the cycle the remaining four-carbon part is transformed back to oxaloacetate. According to the genome sequence data, many organisms seem to lack genes for the full cycle, but contain genes for specific segments.

[Modules complete in this genome]
- Citrate cycle, first carbon oxidation, oxaloacetate => 2-oxoglutarate (M00010)
- Gluconeogenesis, oxaloacetate => fructose-6P (M00003)
- Pyruvate oxidation, pyruvate => acetyl-CoA (M00307)

[Related pathways]
- Glycolysis / Gluconeogenesis; Ascorbate and aldarate metabolism; Fatty acid biosynthesis; Fatty acid degradation; Oxidative phosphorylation; Arginine biosynthesis; Alanine, aspartate and glutamate metabolism; Valine, leucine and isoleucine degradation; Tyrosine metabolism; D-Amino acid metabolism; Glyoxylate and dicarboxylate metabolism
